XMP biosynthesis via de novo pathway in Palleronia aestuarii

Class: Purine metabolism. Proteins placed by automatic annotation (unreviewed entries).

Sub-pathway: XMP from IMP
Step 1 of 1: IMP dehydrogenase (EC 1.1.1.205). Genes: guaB (LX81_01246, A0A2W7NB20)
  IMP + NAD(+) + H2O = XMP + NADH + H(+) [RHEA:11708]
